One subsystem of EMBL GEMs Mycetocola reblochoni REB411, a genome-scale metabolic model of Mycetocola reblochoni REB411: 3 reactions and 2 genes.
The model file names no subsystems; reactions are grouped by the subsystem or pathway that their identifiers have in BiGG, VMH, KEGG or MetaCyc, so a group may be only a fragment of its pathway.

- D-Galactarate [extracellular space] + H+ [extracellular space] <-> D-Galactarate [cytosol] + H+ [cytosol]. D-galactarte transport via proton symport, reversible, encoded by WP_087138329.1.
- D-Glucarate [extracellular space] + H+ [extracellular space] <-> D-Glucarate [cytosol] + H+ [cytosol]. D-glucarate transport via proton symport, reversible, encoded by WP_087138329.1.
- 4-Aminobutanoate [cytosol] + L-Glutamate [extracellular space] <-> L-Glutamate [cytosol] + 4-Aminobutanoate [extracellular space]. 4-aminobutyrate/glutamate antiport, encoded by WP_087137706.1.

Subsystem: Putative Transporters